Streptomycin biosynthesis - Campylobacter insulaenigrae
KEGG pathway cis00521
Organism: Campylobacter insulaenigrae (Prokaryotes > Bacteria > Campylobacterota > Campylobacter)
Projected from a reference pathway through KEGG orthologs, so not all of it need apply to this organism.
Class: Metabolism > Biosynthesis of other secondary metabolites

Streptomycin is an aminocyclitol-aminoglycoside antibiotic produced by Streptomyces griseus. Streptomycin consists of aminocyclitol (streptidine), 6-deoxyhexose (streptose), and N-methyl-L-glucosamine moieties, which are formed by independent biosynthetic pathways. All of the moieties are derived from D-glucose. The streptidine moiety is synthesized via myo-inositol, which is then oxidized at C-1 and transaminated to give scyllo-inosamine. After phosphorylation, the compound is transamidinated by arginine. The same procedure is repeated at the C-3 position. The streptose moiety is made from D-glucose via a dTDP-glucose pathway. The exact biosynthetic route for the N-methyl-L-glucosamine moiety is unknown, though the biosynthetic gene cluster have been proposed.

## Reactions
  dTDP-4-oxo-6-deoxy-D-glucose <=> dTDP-4-dehydro-beta-L-rhamnose (R06514, EC 5.1.3.13). Catalysed by dTDP-4-dehydrorhamnose 3,5-epimerase: CINS_0288.
  D-Glucose 1-phosphate <=> D-Glucose 6-phosphate (R08639, EC 5.4.2.2). Catalysed by phosphomannomutase / phosphoglucomutase: CINS_0255.
